Heyndrickxia coagulans XY2
==========================

Carbohydrate-active enzymes of this genome, by CAZy family (locus or protein name [GenBank protein]).
Taxonomy ID: 1398
Lineage: cellular organisms; Bacteria; Bacillati; Bacillota; Bacilli; Caryophanales; Bacillaceae; Heyndrickxia
Glycoside Hydrolases (GH) in 33 proteins; GlycosylTransferases (GT) in 27 proteins; Carbohydrate Esterases (CE) in 8 proteins; Carbohydrate-Binding Modules (CBM) in 13 proteins

GH1 (5): ONG97_05805 [UZH07427.1]; ONG97_08060 [UZH07837.1]; ONG97_07740 [UZH07778.1]; ONG97_04870 (fragment) [UZH07258.1]; ONG97_10935 [UZH05440.1]
GH3 (1): ONG97_12605 [UZH05723.1]
GH13 (4): ONG97_10535 [UZH05371.1]; ONG97_11880 [UZH05600.1]; ONG97_11540 [UZH05551.1]; ONG97_11505 [UZH05545.1]
GH15 (1): ONG97_03035 [UZH06930.1]
GH23 (1): ONG97_05945 [UZH07453.1]
GH25 (1): ONG97_14730 [UZH06085.1]
GH25+CBM50+CBM50 (2): ONG97_00595 [UZH06469.1]; ONG97_00290 [UZH06418.1]
GH32 (1): ONG97_11865 [UZH05597.1]
GH36 (2): ONG97_10930 [UZH05439.1]; ONG97_07175 [UZH07676.1]
GH42 (1): ONG97_08145 [UZH07851.1]
GH65 (2): ONG97_11510 [UZH05546.1]; ONG97_07690 [UZH07768.1]
GH70 (1): ONG97_08340 [UZH07886.1]
GH73 (1): ONG97_08370 [UZH07892.1]
GH113 (1): ONG97_10955 [UZH05444.1]
GH170 (1): ONG97_14030 [UZH05977.1]
GH171 (1): ONG97_12595 [UZH05721.1]
GHnc (3): ONG97_00225 [UZH06405.1]; ONG97_03570 [UZH07018.1]; ONG97_00525 (fragment) [UZH06455.1]
GT1 (2): ONG97_08525 (fragment) [UZH05027.1]; ONG97_08520 (fragment) [UZH05026.1]
GT2 (9): ONG97_08740 [UZH05068.1]; ONG97_06635 [UZH07578.1]; ONG97_08530 [UZH05028.1]; ONG97_15160 [UZH06160.1]; ONG97_11825 [UZH05589.1]; ONG97_08505 [UZH05023.1]; ONG97_06595 [UZH07572.1]; ONG97_08920 [UZH05102.1]; ONG97_06870 [UZH07619.1]
GT4 (3): ONG97_08515 [UZH05025.1]; ONG97_08495 [UZH05021.1]; ONG97_02530 (BshA) [UZH06836.1]
GT5 (1): ONG97_03055 (GlgA) [UZH06934.1]
GT8 (1): ONG97_10620 [UZH05383.1]
GT26 (1): ONG97_07635 [UZH07758.1]
GT28 (3): ONG97_14760 [UZH06090.1]; ONG97_14740 [UZH08024.1]; ONG97_05050 (MurG) [UZH07291.1]
GT35 (1): ONG97_13910 [UZH05954.1]
GT51 (3): ONG97_14425 [UZH06033.1]; ONG97_11145 [UZH05477.1]; ONG97_02590 [UZH06847.1]
GT119 (3): ONG97_14825 [UZH06102.1]; ONG97_05055 (SpovE) [UZH07292.1]; ONG97_05250 [UZH07328.1]
CE4 (5): ONG97_14765 [UZH06091.1]; ONG97_13660 (PdaA) [UZH05908.1]; ONG97_04300 [UZH07934.1]; ONG97_15210 [UZH06168.1]; ONG97_09385 [UZH05176.1]
CE7 (1): ONG97_10925 [UZH05438.1]
CE9 (1): ONG97_07000 (NagA) [UZH07645.1]
CE14 (1): ONG97_02525 (Bshb1) [UZH06835.1]
CBM34+GH13 (1): ONG97_11535 [UZH05550.1]
CBM50 (4): ONG97_00750 [UZH06497.1]; ONG97_02255 [UZH06782.1]; ONG97_00935 (SafA) [UZH06531.1]; ONG97_00530 [UZH06456.1]
CBM50+CBM50 (1): ONG97_03810 [UZH07058.1]
CBM50+CBM50+CBM50 (1): ONG97_12575 [UZH05718.1]
CBM50+CBM50+CBM50+CBM50 (1): ONG97_06985 [UZH07642.1]
CBM50+CBM50+CBM50+GH18 (1): ONG97_02075 [UZH06748.1]
CBM50+CBM50+GH18 (1): ONG97_09860 [UZH05258.1]
CBMnc+GH13 (1): ONG97_03040 (GlgB) [UZH06931.1]